Organism: Paenibacillus endophyticus. Proteins placed by automatic annotation (unreviewed entries).

Member: pyridoxal 5'-phosphate synthase (glutamine hydrolyzing) (EC 4.3.3.6). Genes: pdxS (FHS16_006143, A0A7W5GED5)
  aldehydo-D-ribose 5-phosphate + D-glyceraldehyde 3-phosphate + L-glutamine = pyridoxal 5'-phosphate + L-glutamate + phosphate + 3 H2O + H(+) [RHEA:31507]
Member: pyridoxal 5'-phosphate synthase (glutamine hydrolyzing) (EC 4.3.3.6); glutaminase (EC 3.5.1.2). Genes: pdxT (FHS16_006142, A0A7W5GDK7)
  aldehydo-D-ribose 5-phosphate + D-glyceraldehyde 3-phosphate + L-glutamine = pyridoxal 5'-phosphate + L-glutamate + phosphate + 3 H2O + H(+) [RHEA:31507]
  L-glutamine + H2O = L-glutamate + NH4(+) [RHEA:15889]

Pathway: pyridoxal 5'-phosphate biosynthesis (cofactor biosynthesis) in Paenibacillus endophyticus.
